D-tagatose 6-phosphate degradation in [Clostridium] leptum DSM 753

Class: Carbohydrate metabolism. Proteins placed by automatic annotation (unreviewed entries).

Sub-pathway: D-glyceraldehyde 3-phosphate and glycerone phosphate from D-tagatose 6-phosphate
Step 1 of 2: tagatose-6-phosphate kinase (EC 2.7.1.144). Genes: pfkB (CH238_14850, A7VN85)
  D-tagatofuranose 6-phosphate + ATP = D-tagatofuranose 1,6-bisphosphate + ADP + H(+) [RHEA:12420]
